Menaquinone biosynthesis in Corynebacterium resistens DSM 45100

Class: Quinol/quinone metabolism. Proteins placed by automatic annotation (unreviewed entries).

Sub-pathway: menaquinol from 1,4-dihydroxy-2-naphthoate
Step 1 of 2: 1,4-dihydroxy-2-naphthoate polyprenyltransferase (EC 2.5.1.74). Genes: menA (CRES_1927, F8E2Q7)
  an all-trans-polyprenyl diphosphate + 1,4-dihydroxy-2-naphthoate + H(+) = a 2-demethylmenaquinol + CO2 + diphosphate [RHEA:26478]
Step 2 of 2: demethylmenaquinone methyltransferase (EC 2.1.1.163). Genes: menG (CRES_1918, F8E2P8)
  a 2-demethylmenaquinol + S-adenosyl-L-methionine = a menaquinol + S-adenosyl-L-homocysteine + H(+) [RHEA:42640]

Not placed at a step:
Member: o-succinylbenzoate synthase (EC 4.2.1.113). Genes: menC (CRES_1922, F8E2Q2)
  (1R,6R)-6-hydroxy-2-succinyl-cyclohexa-2,4-diene-1-carboxylate = 2-succinylbenzoate + H2O [RHEA:10196]
Member: 2-succinyl-5-enolpyruvyl-6-hydroxy-3-cyclohexene-1-carboxylic-acid synthase (EC 2.2.1.9). Genes: menD (CRES_1921, F8E2Q1)
  isochorismate + 2-oxoglutarate + H(+) = 5-enolpyruvoyl-6-hydroxy-2-succinyl-cyclohex-3-ene-1-carboxylate + CO2 [RHEA:25593]
Member: 1,4-dihydroxy-2-naphthoyl-CoA synthase (EC 4.1.3.36). Genes: menB (CRES_1923, F8E2Q3)
  2-succinylbenzoyl-CoA + H(+) = 1,4-dihydroxy-2-naphthoyl-CoA + H2O [RHEA:26562]
